# O-Antigen repeat unit biosynthesis - Citrobacter braakii
KEGG pathway cbra00542
Organism: Citrobacter braakii (Prokaryotes > Bacteria > Enterobacteria > Citrobacter)
The steps and any description are KEGG's general ones. This genome's genes are matched to them by orthology.
Class: Metabolism > Glycan biosynthesis and metabolism

Genes
- A6J81_16865: UDP-N-acetylglucosamine--undecaprenyl-phosphate N-acetylglucosaminephosphotransferase [K02851; EC 2.7.8.33, 2.7.8.35]
